Trichlorobacter lovleyi SZ
==========================

Carbohydrate-active enzymes of this genome, by CAZy family (locus or protein name [GenBank protein]).
Taxonomy ID: 398767
Lineage: cellular organisms; Bacteria; Pseudomonadati; Thermodesulfobacteriota; Desulfuromonadia; Geobacterales; Geobacteraceae; Trichlorobacter; Trichlorobacter lovleyi
Glycoside Hydrolases (GH) in 16 proteins; GlycosylTransferases (GT) in 64 proteins; Carbohydrate Esterases (CE) in 2 proteins; Carbohydrate-Binding Modules (CBM) in 2 proteins

GH3
  Glov_0719 [ACD94445.1]
  Glov_0717 [ACD94443.1]
GH13
  Glov_3212 [ACD96918.1]
  Glov_3095 [ACD96801.1]
GH15
  Glov_1816 [ACD95532.1]
GH23
  Glov_1065 [ACD94788.1]
  Glov_1098 [ACD94820.1]
  Glov_2811 [ACD96524.1]
  Glov_2105 [ACD95821.1]
GH23+CBM50
  Glov_0695 [ACD94421.1]
GH57
  Glov_0408 [ACD94136.1]
GH77
  Glov_2041 [ACD95757.1]
GH166+CE21
  Glov_3207 [ACD96913.1]
GH171
  Glov_3234 [ACD96940.1]
GHnc
  Glov_0248 [ACD93977.1]
  Glov_0964 [ACD94687.1]
GT2
  Glov_2746 [ACD96459.1]
  Glov_0775 [ACD94501.1]
  Glov_0779 [ACD94505.1]
  Glov_0777 [ACD94503.1]
  Glov_1529 [ACD95245.1]
  Glov_1925 [ACD95641.1]
  Glov_1990 [ACD95706.1]
  Glov_2209 [ACD95925.1]
  Glov_2754 [ACD96467.1]
  Glov_3376 [ACD97082.1]
  Glov_3635 [ACD97335.1]
  Glov_0979 [ACD94702.1]
  Glov_1960 [ACD95676.1]
  Glov_3362 [ACD97068.1]
GT2+GT2
  Glov_1525 [ACD95241.1]
GT2+GT2+GT2+GT2
  Glov_3374 [ACD97080.1]
GT2+GT4
  Glov_2747 [ACD96460.1]
GT4
  Glov_0604 [ACD94331.1]
  Glov_2753 [ACD96466.1]
  Glov_1496 [ACD95214.1]
  Glov_1956 [ACD95672.1]
  Glov_3356 [ACD97062.1]
  Glov_3367 (fragment) [ACD97073.1]
  Glov_3201 [ACD96907.1]
  Glov_1493 [ACD95211.1]
  Glov_1494 [ACD95212.1]
  Glov_1534 [ACD95250.1]
  Glov_1961 [ACD95677.1]
  Glov_3331 [ACD97037.1]
  Glov_1499 [ACD95216.1]
  Glov_1526 [ACD95242.1]
  Glov_2745 [ACD96458.1]
GT5
  Glov_0388 [ACD94116.1]
GT9
  Glov_0778 [ACD94504.1]
  Glov_0772 [ACD94498.1]
  Glov_0800 [ACD94526.1]
  Glov_0801 [ACD94527.1]
  Glov_1955 [ACD95671.1]
GT11
  Glov_2748 [ACD96461.1]
GT19
  Glov_0767 [ACD94493.1]
GT20
  Glov_1811 [ACD95527.1]
GT21
  Glov_3180 [ACD96886.1]
GT28
  Glov_0670 [ACD94396.1]
GT30
  Glov_0770 [ACD94496.1]
GT35
  Glov_2508 [ACD96222.1]
  Glov_3322 [ACD97028.1]
GT41
  Glov_3368 [ACD97074.1]
  Glov_3369 [ACD97075.1]
GT41+GT41+GT41
  Glov_2093 [ACD95809.1]
GT51
  Glov_0389 [ACD94117.1]
  Glov_3456 [ACD97159.1]
  Glov_0754 [ACD94480.1]
GT83
  Glov_3271 [ACD96977.1]
  Glov_3427 (fragment) [ACD97132.1]
GT107
  Glov_1535 [ACD95251.1]
GT117
  Glov_1651 [ACD95367.1]
GT119
  Glov_0671 [ACD94397.1]
  Glov_2491 [ACD96205.1]
GTnc
  Glov_3366 [ACD97072.1]
  Glov_2755 [ACD96468.1]
  Glov_1521 [ACD95237.1]
GTnc+GT2+GT2+GT2
  Glov_2347 [ACD96063.1]
CE11
  Glov_2613 [ACD96326.1]
CBM47
  Glov_1997 [ACD95713.1]